2 > 3 > 3 > 2
Solanum tuberosum, MapMan bin assignment (Mercator4 v7, UniTato)

Identifier: 2.3.3.2
Parent bin: 2 > 3 > 3

Genes assigned to this bin (2):
- Soltu.DM.02G022860
- Soltu.DM.10G018070
